# RNA processing > pre-mRNA splicing > spliceosome assembly and disassembly

Organism: Glycine max
Source: MapMan bin assignment (PLAZA 5.0)

RNA processing > pre-mRNA splicing > spliceosome assembly and disassembly > RNA helicase activities (17):
- LOC100780515 (DExH-box ATP-dependent RNA helicase DExH12)
- LOC100782527 (pre-mRNA-splicing factor ATP-dependent RNA helicase DEAH10)
- LOC100784306 (DEAD-box ATP-dependent RNA helicase 42)
- LOC100785358 (DEAD-box ATP-dependent RNA helicase 15)
- LOC100791029 (pre-mRNA-splicing factor ATP-dependent RNA helicase DEAH1)
- LOC100792810 (DEAD-box ATP-dependent RNA helicase 21)
- LOC100796232 (DEAD-box ATP-dependent RNA helicase 15)
- LOC100799082 (DEAD-box ATP-dependent RNA helicase 15)
- LOC100799264 (DEAD-box ATP-dependent RNA helicase 21)
- LOC100804199 (pre-mRNA-splicing factor ATP-dependent RNA helicase DEAH7)
- LOC100806467 (DEAD-box ATP-dependent RNA helicase 42)
- LOC100808957 (DEAD-box ATP-dependent RNA helicase 15)
- LOC100809559 (pre-mRNA-splicing factor ATP-dependent RNA helicase DEAH1)
- LOC100811503 (DExH-box ATP-dependent RNA helicase DExH14)
- LOC100815345 (pre-mRNA-splicing factor ATP-dependent RNA helicase DEAH10)
- LOC100816176 (DExH-box ATP-dependent RNA helicase DExH12)
- LOC100817761 (pre-mRNA-splicing factor ATP-dependent RNA helicase DEAH7)

RNA processing > pre-mRNA splicing > spliceosome assembly and disassembly > assembly factor (GEMIN2) (2):
- LOC100790542 (gem-associated protein 2)
- LOC100809164 (gem-associated protein 2)

RNA processing > pre-mRNA splicing > spliceosome assembly and disassembly > Intron-Lariat Spliceosome (ILS) complex (10):
- LOC100803160 (transcriptional repressor ILP1)
- LOC100783256 (septin and tuftelin-interacting protein 1 homolog 1)
- LOC100781621 (septin and tuftelin-interacting protein 1 homolog 1)
- LOC100807162 (probable pre-mRNA-splicing factor ATP-dependent RNA helicase DEAH2)
- LOC100817506 (probable pre-mRNA-splicing factor ATP-dependent RNA helicase DEAH2)
- LOC100778522 (transcriptional repressor ILP1)
- Glyma.18G031866
- LOC100804842 (transcriptional repressor ILP1)
- LOC100819776 (probable pre-mRNA-splicing factor ATP-dependent RNA helicase DEAH2)
- LOC100795566 (transcriptional repressor ILP1)

Identifier: 16.2.7
Parent bin: RNA processing > pre-mRNA splicing
Child terms with annotated genes: RNA processing > pre-mRNA splicing > spliceosome assembly and disassembly > RNA helicase activities (17); RNA processing > pre-mRNA splicing > spliceosome assembly and disassembly > assembly factor (GEMIN2) (2); RNA processing > pre-mRNA splicing > spliceosome assembly and disassembly > Intron-Lariat Spliceosome (ILS) complex (10)
